Organism: Lolium perenne
Source: MapMan bin assignment (PLAZA 5.0)

Genes assigned to this bin (1):
- V3.Lp_chr1_0G8100

MapMan bin: Amino acid metabolism > degradation > lysine > D-2-hydroxyglutarate synthase
Identifier: 4.2.4.3
Parent bin: Amino acid metabolism > degradation > lysine
